# Sphingolipid metabolism - Phototrophicus methaneseepsis
KEGG pathway pmet00600
Organism: Phototrophicus methaneseepsis (Prokaryotes > Bacteria > Chloroflexota > Phototrophicus)
Derived from the reference map by orthology, which does not show that the pathway is active here.
Class: Metabolism > Lipid metabolism

Reactions:
Digalactosylceramide => Galactosylceramide. Digalactosylceramide + H2O <=> Galactosylceramide + D-Galactose (R04019, EC 3.2.1.22). Catalysed by alpha-galactosidase: melA (G4Y79_03095), G4Y79_09520, G4Y79_18455; alpha-galactosidase: G4Y79_03025.
alpha-D-Galactosyl-(1->4)-beta-D-galactosyl-(1->4)-beta-D-glucosyl-(1<->1)-ceramide => Lactosylceramide. alpha-D-Galactosyl-(1->4)-beta-D-galactosyl-(1->4)-beta-D-glucosyl-(1<->1)-ceramide + H2O <=> D-Galactose + Lactosylceramide (R03618, EC 3.2.1.22). Catalysed by alpha-galactosidase: melA, G4Y79_09520, G4Y79_18455; alpha-galactosidase: G4Y79_03025.
